L-tryptophan biosynthesis in Phocaeicola vulgatus ATCC 8482

Class: Amino-acid biosynthesis. Proteins placed by automatic annotation (unreviewed entries).

Sub-pathway: L-tryptophan from chorismate
Step 4 of 5: indole-3-glycerol-phosphate synthase (EC 4.1.1.48). Genes: BVU_4091 (A6L7M9)
  1-(2-carboxyphenylamino)-1-deoxy-D-ribulose 5-phosphate + H(+) = (1S,2R)-1-C-(indol-3-yl)glycerol 3-phosphate + CO2 + H2O [RHEA:23476]
Step 5 of 5: tryptophan synthase (EC 4.2.1.20). Genes: BVU_2439 (A6L333)
  (1S,2R)-1-C-(indol-3-yl)glycerol 3-phosphate + L-serine = D-glyceraldehyde 3-phosphate + L-tryptophan + H2O [RHEA:10532]
